pentose phosphate pathway (non-oxidative branch)

Organism: Ostreococcus lucimarinus
Source: OlucimarinusCyc enzyme list, placed on PMN pathways by enzyme name (computationally predicted pathway/genome database)

Identifier: NONOXIPENT-PWY
Pathway class: Pentose Phosphate Pathways
Part of: pentose phosphate pathway
Linked pathways: D-ribulose 5-phosphate -> pentose phosphate pathway (oxidative branch) I
Evidence in the reference record: experimental

Summary (from the reference record of this pathway):
General Information: The pentose phosphate pathway is an alternative way of oxidizing glucose. This oxidation is coupled with NADPH synthesis. The pathway has two primary reaction sequences: the pentose phosphate pathway (oxidative branch) I and the pentose phosphate pathway (non-oxidative branch). In the former, β-D-glucose 6-phosphate is oxidized to D-ribulose 5-phosphate; this step is the source of reducing equivalents for biosynthesis reactions in the shape of NADPH. The subsequent non-oxidative portion (the branch represented here) represents a series of transaldolase and transketolase reactions, in which D-ribulose 5-phosphate is converted into β-D-fructofuranose 6-phosphate and D-glyceraldehyde 3-phosphate. As a result this pathway is a source of reducing power and is also important for the conversion of hexoses to pentoses. This pathway is usually understood to be cytosolic. However, it was shown in spinach that the complete set of pentose phosphate pathway enzymes could be found in the chloroplasts of leaf cells, whereas only enzymes covering the first two steps of the pathway could be found in the cytosol [PMID 12228497]. Additional information on the pathway and its enzymatic regulation can be found in.

Steps:
1. D-ribulose 5-phosphate <=> D-xylulose 5-phosphate (EC 5.1.3.1; RIBULP3EPIM-RXN)
   enzyme: ribulose-phosphate 3-epimerase, encoded by FGENESH1_PG.C_CHR_11000067, EUGENE.0600010159, E_GWEUK.6.470.1
2. D-ribulose 5-phosphate <=> D-ribose 5-phosphate (EC 5.3.1.6; RIB5PISOM-RXN)
   enzyme: ribose-5-phosphate isomerase, encoded by FGENESH1_PM.C_CHR_5000064
3. D-ribose 5-phosphate + D-xylulose 5-phosphate <=> D-sedoheptulose 7-phosphate + D-glyceraldehyde 3-phosphate (EC 2.2.1.1; 1TRANSKETO-RXN)
   enzyme: transketolase, encoded by FGENESH1_PG.C_CHR_7000328
   follows step 1
4. D-sedoheptulose 7-phosphate + D-glyceraldehyde 3-phosphate <=> β-D-fructofuranose 6-phosphate + D-erythrose 4-phosphate (EC 2.2.1.2; TRANSALDOL-RXN)
   enzyme: transaldolase, encoded by FGENESH1_PG.C_CHR_3000111, EUGENE.1600010141
5. D-erythrose 4-phosphate + D-xylulose 5-phosphate <=> β-D-fructofuranose 6-phosphate + D-glyceraldehyde 3-phosphate (EC 2.2.1.1; 2TRANSKETO-RXN)
   enzyme: transketolase, encoded by FGENESH1_PG.C_CHR_7000328

Genes (7): FGENESH1_PG.C_CHR_11000067, EUGENE.0600010159, E_GWEUK.6.470.1, FGENESH1_PM.C_CHR_5000064, FGENESH1_PG.C_CHR_7000328, FGENESH1_PG.C_CHR_3000111, EUGENE.1600010141
